Organism: Lupinus albus
Source: MapMan bin assignment (PLAZA 5.0)

Genes assigned to this bin (2):
- Lalb_Chr15g0084551
- Lalb_Chr18g0053061

MapMan bin: RNA processing > mRNA silencing > miRNA pathway > miRNA uridylation and cytidylation > uridylyltransferase (HESO1)
Identifier: 16.9.2.9.1
Parent bin: RNA processing > mRNA silencing > miRNA pathway > miRNA uridylation and cytidylation
